(R)-pantothenate biosynthesis in Levilactobacillus bambusae

Class: Cofactor biosynthesis. Proteins placed by automatic annotation (unreviewed entries).

Sub-pathway: (R)-pantoate from 3-methyl-2-oxobutanoate
Step 2 of 2: 2-dehydropantoate 2-reductase (EC 1.1.1.169). Genes: DCM90_04960 (A0A2V1MZ45)
  (R)-pantoate + NADP(+) = 2-dehydropantoate + NADPH + H(+) [RHEA:16233]
